# Cronartium quercuum f. sp. fusiforme G11 (Croqu1)

Carbohydrate-active enzymes of this genome, by CAZy family (JGI protein ids).
Taxonomy ID: 708437
Lineage: cellular organisms; Eukaryota; Opisthokonta; Fungi; Dikarya; Basidiomycota; Pucciniomycotina; Pucciniomycetes; Pucciniales; Coleosporiaceae; Cronartium; Cronartium quercuum; Cronartium quercuum f. sp. fusiforme
PMID: 25018762
Glycoside Hydrolases (GH) in 174 proteins; GlycosylTransferases (GT) in 79 proteins; Polysaccharide Lyases (PL) in 19 proteins; Carbohydrate Esterases (CE) in 32 proteins; Auxiliary Activitys (AA) in 39 proteins; Carbohydrate-Binding Modules (CBM) in 14 proteins

GH2 (4): 654832; 43104; 90251; 43107
GH3 (4): 538950; 663111; 671445; 723208
GH5 (25): 667334; 35311; 86386; 40036; 40038; 669529; 90961; 670265; 91008; 61589; 698651; 61622; 468153; 657375; 671451; 95152; 47471; 660861; 650110; 42293; 91007; 45518; 133718; 51384; 98963
GH7 (7): 89151; 49188; 201469; 673154; 135174; 201454; 673149
GH9 (2): 107612; 97981
GH10 (6): 316960; 53314; 707930; 725162; 52653; 32512
GH12 (9): 668142; 75392; 722458; 589726; 108541; 219017; 130075; 651236; 94312
GH13 (3): 669121; 64714; 88937
GH13+GH133 (1): 81156
GH13+GT5 (1): 85940
GH15 (3): 654270; 674179; 664660
GH16 (9): 36918; 43782; 78994; 66126; 725151; 685224; 51909; 38105; 84031
GH17 (4): 667483; 40079; 658038; 35367
GH18 (14): 36037; 37360; 41152; 714721; 715110; 44730; 659742; 39529; 39857; 106169; 106508; 133275; 659500; 663941
GH20 (3): 650638; 49089; 134216
GH23 (1): 111215
GH26 (9): 650734; 133191; 664468; 664478; 715091; 715707; 659465; 708484; 673444
GH27 (4): 657334; 45160; 66009; 96446
GH27+CBM35 (2): 132271; 661389
GH28 (1): 667949
GH30 (2): 660279; 710079
GH31 (2): 90530; 93686
GH32 (4): 640006; 80665; 70356; 47627
GH35 (1): 652372
GH36 (1): 661790
GH37 (3): 38208; 43855; 43863
GH38 (1): 661493
GH39 (1): 41789
GH43 (1): 675122
GH45 (3): 50492; 109729; 525347
GH47 (12): 37750; 38431; 60737; 656215; 96768; 673980; 87014; 43756; 657175; 45862; 724232; 49314
GH51 (4): 108302; 36539; 77513; 81886
GH53 (1): 658976
GH63 (1): 652883
GH71 (5): 652428; 45976; 672281; 51455; 656633
GH76 (2): 694779; 62872
GH79 (2): 133635; 99820
GH81 (2): 657923; 46721
GH85 (1): 725387
GH92 (2): 36593; 719745
GH152 (1): 659554
GHnc (8): 71031; 330424; 42580; 724086; 109685; 97000; 49614; 135903
GT1 (5): 56856; 669638; 64424; 20087; 79671
GT2 (13): 36757; 37815; 130655; 40228; 77749; 671691; 659472; 659643; 661763; 109566; 50156; 88135; 664821
GT3 (2): 39648; 668438
GT4 (3): 719448; 88169; 40144
GT8 (1): 683440
GT10 (1): 658454
GT15 (1): 659377
GT20 (2): 38206; 665689
GT21 (1): 46578
GT22 (4): 668606; 653175; 650841; 662343
GT24 (1): 666643
GT25 (1): 652936
GT31 (5): 36799; 671597; 659264; 96113; 671115
GT32 (3): 89382; 44231; 42829
GT33 (1): 658442
GT39 (3): 657396; 674442; 651569
GT41 (2): 136299; 133301
GT43 (3): 707375; 662337; 673447
GT48 (1): 668302
GT49 (1): 46963
GT50 (1): 672645
GT57 (2): 43829; 47424
GT58 (1): 67084
GT59 (1): 689461
GT66 (1): 111220
GT69 (1): 653130
GT71 (2): 661603; 108127
GT76 (1): 649885
GT90 (8): 42346; 63792; 83232; 56921; 722443; 43986; 49034; 665873
GT139 (2): 655244; 671048
GTnc (4): 650533; 629586; 672735; 50580
PL1 (7): 652023; 655962; 43651; 53916; 57478; 652017; 77192
PL3 (2): 719364; 96250
PL4 (7): 77532; 62650; 651762; 654279; 654730; 658969; 663277
PL14 (2): 54546; 672703
PL35 (1): 73739
CE4 (19): 667584; 71226; 668127; 652927; 28664; 59100; 73989; 88920; 694746; 43880; 62636; 716147; 658802; 136384; 35501; 36749; 657299; 133791; 45937
CE5 (6): 651933; 75183; 41825; 672318; 48224; 73940
CE8 (7): 233282; 72010; 681776; 40093; 63096; 681440; 717651
AA1 (20): 37157; 61647; 43212; 43546; 671167; 47479; 660182; 660183; 37096; 651510; 720004; 668111; 90966; 132283; 61959; 132856; 48195; 66288; 678661; 110037
AA2 (2): 661058; 651514
AA3 (5): 87816; 43492; 674762; 671557; 134149
AA5 (4): 652277; 49986; 36925; 101614
AA6 (1): 658491
AA7 (4): 651465; 719983; 51291; 665307
AA9 (2): 668232; 714580
AA16 (1): 663646
CBM12 (1): 660335
CBM13 (1): 652856
CBM20 (1): 664015
CBM21 (1): 719371
CBM48 (2): 655833; 43155
CBM48+GH13 (1): 660159
CBM50 (1): 659567
CBM63 (4): 715789; 49550; 35703; 670837